A KEGG organism pathway
Organism: Candida dubliniensis (Eukaryotes > Fungi > Ascomycetes > Pichiomycetes)
Derived from the reference map by orthology, which does not show that the pathway is active here.

[Reactions]
2-Aminoethylphosphonate => CMP-2-aminoethylphosphonate. CTP + 2-Aminoethylphosphonate <=> Diphosphate + CMP-2-aminoethylphosphonate (R04247, EC 2.7.7.14). Catalysed by ethanolamine-phosphate cytidylyltransferase: CD36_15240.
CMP-2-aminoethylphosphonate => Diacylglyceryl-2-aminoethylphosphonate. CMP-2-aminoethylphosphonate + 1,2-Diacyl-sn-glycerol <=> CMP + Diacylglyceryl-2-aminoethylphosphonate (R04920, EC 2.7.8.1). Catalysed by ethanolaminephosphotransferase: CD36_72380.
N-Trimethyl-2-aminoethylphosphonate => CMP-N-trimethyl-2-aminoethylphosphonate. CTP + N-Trimethyl-2-aminoethylphosphonate <=> Diphosphate + CMP-N-trimethyl-2-aminoethylphosphonate (R02590, EC 2.7.7.15). Catalysed by choline-phosphate cytidylyltransferase: CD36_40620.

Name of this pathway: Phosphonate and phosphinate metabolism - Candida dubliniensis
KEGG pathway cdu00440
Class: Metabolism > Metabolism of other amino acids
